# Lipid metabolism > phytosterol biosynthesis > phytosterol homeostasis

Organism: Aegilops tauschii
Source: MapMan bin assignment (PLAZA 5.0)

Lipid metabolism > phytosterol biosynthesis > phytosterol homeostasis > regulatory protein (HISE1) (1):
AET4Gv20025600

Identifier: 5.5.5
Parent bin: Lipid metabolism > phytosterol biosynthesis
Child terms with annotated genes: Lipid metabolism > phytosterol biosynthesis > phytosterol homeostasis > regulatory protein (HISE1) (1)
